Dimethylallyl diphosphate biosynthesis in Apteryx owenii

Class: Isoprenoid biosynthesis. Proteins placed by automatic annotation (unreviewed entries).

Sub-pathway: dimethylallyl diphosphate from isopentenyl diphosphate
Step 1 of 1: isopentenyl-diphosphate Delta-isomerase (EC 5.3.3.2). Genes: ENSAOWG00000006714.1 (A0A8B9PGM6)
  isopentenyl diphosphate = dimethylallyl diphosphate [RHEA:23284]
